Valine, leucine and isoleucine biosynthesis in Nocardia concava NBRC 100430
Subsystem of 1206741.4 (emmamglass/ProbioticsAndWomensHealth), a genome-scale metabolic model of Nocardia concava NBRC 100430. It holds 17 reactions and 17 genes.
The model file names no subsystems; reactions are grouped by the subsystem or pathway that their identifiers have in BiGG, VMH, KEGG or MetaCyc, so a group may be only a fragment of its pathway.
Gene identifiers with a prefix, such as nsr:NS506_03574, appear to be sequence matches in KEGG and can belong to other species.

reaction | equation | compartment | EC | gene rule | PMID
rxn37956_c: (2R,3S)-3-isopropylmalate:NAD+ oxidoreductase | 3-Isopropylmalate + NAD <-> 2-isopropyl-3-oxosuccinate + NADH + H+ | cytosol | 1.1.1.85 | nsr:NS506_03574 or nsr:NS506_06563 | -
rxn29946_c: Valine--Pyruvate Aminotransferase | Pyruvate + L-Valine <-> L-Alanine + 3-Methyl-2-oxobutanoate | cytosol | 2.6.1.66 | nsr:NS506_01080 or nsr:NS506_05857 | -
rxn30151_c: 2-Isopropylmalate Synthase | 3-Methyl-2-oxobutanoate + H2O + Acetyl-CoA -> 2-Isopropylmalate + CoA + H+ | cytosol | 2.3.3.13, 4.1.3.12 | ttn:TTX_0128 or nsr:NS506_00941 or nsr:NS506_05686 or saq:Sare_0263 | -
rxn27543_c: Isopropylmalate Isomerase | 2-Isopropylmalate <-> 2-Isopropylmaleate + H2O | cytosol | 4.2.1.33 | nsr:NS506_06555 or nsr:NS506_06554 | -
rxn33015_c: Isopropylmalate Isomerase | 3-Isopropylmalate <-> H2O + 2-Isopropylmaleate | cytosol | 4.2.1.33 | nsr:NS506_06555 or nsr:NS506_06554 | -
rxn30334_c: (S)-2-acetolactate pyruvate-lyase (carboxylating) | 2 Pyruvate + H+ -> CO2 + (2S)-2-hydroxy-2-methyl-3-oxobutanoate | cytosol | 2.2.1.6, 4.1.3.18 | nod:FOH10_21865 or nsr:NS506_00999 or msa:Mycsm_04004 or nbr:O3I_017165 or nsr:NS506_06601 | -
rxn35351_c: (R)-2,3-Dihydroxy-3-methylbutanoate:NADP+ oxidoreductase (isomerizing) | NADPH + H+ + (2S)-2-hydroxy-2-methyl-3-oxobutanoate <-> (2R)-2,3-dihydroxy-3-methylbutanoate + NADP | cytosol | 1.1.1.86 | nsr:NS506_06599 | -
rxn35527_c: (R)-2,3-Dihydroxy-3-methylbutanoate hydro-lyase | (2R)-2,3-dihydroxy-3-methylbutanoate -> H2O + 3-Methyl-2-oxobutanoate | cytosol | 4.2.1.9 | nsr:NS506_06603 | -
rxn32500_c: (S)-2-Acetolactate methylmutase | (2S)-2-hydroxy-2-methyl-3-oxobutanoate <-> 2-Oxo-3-hydroxyisovalerate | cytosol | 1.1.1.86, 5.4.99.3 | nsr:NS506_06599 | -
rxn31783_c: (R)-2,3-Dihydroxy-3-methylbutanoate:NADP+ oxidoreductase | NADP + 2,3-Dihydroxy-isovalerate <-> NADPH + H+ + 2-Oxo-3-hydroxyisovalerate | cytosol | 1.1.1.86 | nsr:NS506_06599 | -
rxn31982_c: (R)-2,3-Dihydroxy-3-methylpentanoate:NADP+ oxidoreductase | 2,3-Dihydroxy-3-methylvalerate + NADP <-> NADPH + H+ + (R)-3-Hydroxy-3-methyl-2-oxopentanoate | cytosol | 1.1.1.86 | nsr:NS506_06599 | -
rxn32798_c: (S)-2-Aceto-2-hydroxybutanoate:NADP+ oxidoreductase (isomerizing) | 2-Aceto-2-hydroxybutanoate <-> (R)-3-Hydroxy-3-methyl-2-oxopentanoate | cytosol | 1.1.1.86, 5.4.99.3 | nsr:NS506_06599 | -
rxn27818_c: Dihydroxy-Acid Dehydratase | 2,3-Dihydroxy-3-methylvalerate -> H2O + 3MOP | cytosol | 4.2.1.9 | nsr:NS506_06603 | -
rxn32196_c: (R)-2-Methylmalate Hydro-Lyase | D-Citramalate <-> H2O + Citraconate | cytosol | 4.2.1.35 | nsr:NS506_06555 or nsr:NS506_06554 | -
rxn33387_c: 2-methylmaleate hydratase | Citraconate + H2O <-> D-erythro-3-Methylmalate | cytosol | - | nsr:NS506_06555 or nsr:NS506_06554 | -
rxn32091_c: (2R,3S)-3-methylmalate:NAD+ oxidoreductase | D-erythro-3-Methylmalate + NAD -> 2-Oxobutyrate + NADH + CO2 | cytosol | 1.1.1.85 | nsr:NS506_03574 or nsr:NS506_06563 | -
rxn27667_c: Acetolactate Synthase | Pyruvate + H+ + 2-Oxobutyrate <-> CO2 + 2-Aceto-2-hydroxybutanoate | cytosol | 2.2.1.6 | nod:FOH10_21865 or nsr:NS506_00999 or msa:Mycsm_04004 or nbr:O3I_017165 or nsr:NS506_06601 | -

Genes: ttn:TTX_0128, nsr:NS506_00941, nsr:NS506_05686, saq:Sare_0263, nsr:NS506_03574, nsr:NS506_06563, nsr:NS506_01080, nsr:NS506_05857, nod:FOH10_21865, nsr:NS506_00999, msa:Mycsm_04004, nbr:O3I_017165, nsr:NS506_06601, nsr:NS506_06599, nsr:NS506_06603, nsr:NS506_06555, nsr:NS506_06554